7,8-dihydroneopterin triphosphate biosynthesis in Pontibacter qinzhouensis

Class: Cofactor biosynthesis. Proteins placed by automatic annotation (unreviewed entries).

Sub-pathway: 7,8-dihydroneopterin triphosphate from GTP
Step 1 of 1: GTP cyclohydrolase I (EC 3.5.4.16). Genes: folE (FVR03_09800, A0A5C8K9U3)
  GTP + H2O = 7,8-dihydroneopterin 3'-triphosphate + formate + H(+) [RHEA:17473]
